Organism: Boechera stricta
Source: PlantRegMap
Method: promoter motif matches that lie in conserved elements or pass the FunTFBS conservation filter

Targets with a functional binding site (FunTFBS) (80):
Bostr.0124s0016, Bostr.0124s0052, Bostr.0556s0367, Bostr.0556s0375, Bostr.0568s0141, Bostr.0568s0204, Bostr.0568s0260, Bostr.0597s0048, Bostr.10064s0035, Bostr.10064s0062, Bostr.10273s0204, Bostr.11793s0032, Bostr.12659s0113, Bostr.12659s0333, Bostr.12659s0334, Bostr.13129s0303, Bostr.13671s0182, Bostr.13671s0183, Bostr.13671s0478, Bostr.14547s0005, Bostr.14547s0006, Bostr.1460s0141, Bostr.1460s0151, Bostr.15697s0244, Bostr.15774s0104,
Bostr.15774s0211, Bostr.1774s0007, Bostr.19424s0093, Bostr.19424s0120, Bostr.19424s0925, Bostr.19424s0955, Bostr.19424s1003, Bostr.19427s0015, Bostr.19427s0061, Bostr.20129s0237, Bostr.20129s0461, Bostr.2021s0002, Bostr.20903s0121, Bostr.22157s0022, Bostr.22252s0197, Bostr.22495s0009, Bostr.23794s0237, Bostr.23794s0320, Bostr.23794s0681, Bostr.23794s0762, Bostr.23794s0855, Bostr.24513s0100, Bostr.25219s0093, Bostr.25219s0104, Bostr.25463s0223,
Bostr.2570s0057, Bostr.25993s0114, Bostr.25993s0229, Bostr.25993s0273, Bostr.25993s0494, Bostr.25993s0547, Bostr.25993s0594, Bostr.26833s0449, Bostr.26833s0718, Bostr.27991s0100, Bostr.28625s0163, Bostr.29044s0098, Bostr.2983s0211, Bostr.30057s0025, Bostr.30275s0447, Bostr.3288s0083, Bostr.4824s0004, Bostr.5022s0068, Bostr.5763s0018, Bostr.6769s0006, Bostr.7128s0641, Bostr.7200s0090, Bostr.7365s0015, Bostr.7365s0054, Bostr.7867s0564,
Bostr.7867s0601, Bostr.7867s0959, Bostr.7867s1362, Bostr.7867s1581, Bostr.7903s0130

Targets with a motif in a conserved element (200):
Bostr.0124s0038, Bostr.0124s0172, Bostr.0556s0037, Bostr.0556s0101, Bostr.0568s0017, Bostr.0568s0149, Bostr.0568s0226, Bostr.0568s0268, Bostr.0568s0356, Bostr.0568s0451, Bostr.0568s0555, Bostr.0597s0043, Bostr.0697s0021, Bostr.0697s0062, Bostr.10040s0050, Bostr.10089s0033, Bostr.10199s0109, Bostr.10199s0133, Bostr.10273s0285, Bostr.10273s0360, Bostr.11793s0066, Bostr.11793s0127, Bostr.12659s0093, Bostr.12659s0153, Bostr.12659s0275,
Bostr.12659s0328, Bostr.13129s0011, Bostr.13129s0093, Bostr.13129s0170, Bostr.13129s0172, Bostr.13129s0173, Bostr.13129s0241, Bostr.13129s0302, Bostr.13129s0332, Bostr.13129s0446, Bostr.13129s0448, Bostr.13129s0456, Bostr.13129s0511, Bostr.13158s0103, Bostr.13158s0314, Bostr.13208s0032, Bostr.13208s0033, Bostr.13208s0034, Bostr.13404s0062, Bostr.13671s0027, Bostr.13671s0209, Bostr.14419s0057, Bostr.1460s0163, Bostr.1460s0172, Bostr.1460s0188,
Bostr.1460s0189, Bostr.15654s0005, Bostr.15697s0307, Bostr.15774s0053, Bostr.18351s0092, Bostr.18351s0379, Bostr.18351s0415, Bostr.18351s0421, Bostr.18473s0133, Bostr.18473s0195, Bostr.18473s0347, Bostr.19424s0077, Bostr.19424s0109, Bostr.19424s0135, Bostr.19424s0255, Bostr.19424s0257, Bostr.19424s0303, Bostr.19424s0537, Bostr.19424s0705, Bostr.19424s0788, Bostr.19424s0822, Bostr.19424s0905, Bostr.19424s0926, Bostr.19424s0927, Bostr.19424s1012,
Bostr.19424s1057, Bostr.20055s0043, Bostr.20129s0051, Bostr.20129s0058, Bostr.20129s0105, Bostr.20129s0152, Bostr.20129s0289, Bostr.20129s0450, Bostr.20505s0120, Bostr.20903s0007, Bostr.20903s0010, Bostr.20903s0171, Bostr.21554s0008, Bostr.2199s0027, Bostr.22252s0027, Bostr.22252s0274, Bostr.22252s0359, Bostr.23794s0024, Bostr.23794s0113, Bostr.23794s0157, Bostr.23794s0184, Bostr.23794s0266, Bostr.23794s0359, Bostr.23794s0483, Bostr.23794s0509,
Bostr.23794s0597, Bostr.23794s0598, Bostr.23794s0761, Bostr.23794s0783, Bostr.23794s0854, Bostr.2392s0001, Bostr.23997s0009, Bostr.24399s0043, Bostr.24513s0083, Bostr.24513s0138, Bostr.25219s0125, Bostr.25219s0378, Bostr.25219s0379, Bostr.25542s0017, Bostr.2570s0028, Bostr.25993s0018, Bostr.25993s0059, Bostr.25993s0202, Bostr.25993s0298, Bostr.25993s0452, Bostr.26527s0192, Bostr.26527s0278, Bostr.26527s0336, Bostr.26527s0467, Bostr.26675s0035,
Bostr.26675s0054, Bostr.26675s0195, Bostr.26833s0153, Bostr.26833s0585, Bostr.26833s0649, Bostr.26833s0650, Bostr.26833s0675, Bostr.26833s0903, Bostr.26959s0112, Bostr.26959s0149, Bostr.26959s0150, Bostr.26959s0318, Bostr.27895s0070, Bostr.27895s0119, Bostr.27895s0168, Bostr.28625s0090, Bostr.28625s0091, Bostr.28625s0151, Bostr.28625s0220, Bostr.28625s0235, Bostr.2902s0022, Bostr.2902s0062, Bostr.2902s0122, Bostr.2902s0148, Bostr.2902s0237,
Bostr.2902s0299, Bostr.2902s0317, Bostr.2902s0336, Bostr.2902s0357, Bostr.2902s0400, Bostr.29044s0089, Bostr.29246s0038, Bostr.2983s0045, Bostr.2983s0049, Bostr.2983s0205, Bostr.30057s0083, Bostr.30275s0007, Bostr.30275s0144, Bostr.30275s0200, Bostr.30275s0440, Bostr.3148s0048, Bostr.3359s0044, Bostr.3359s0090, Bostr.3751s0003, Bostr.3877s0009, Bostr.5022s0034, Bostr.5022s0144, Bostr.5763s0013, Bostr.5763s0014, Bostr.6251s0144,
Bostr.6758s0034, Bostr.6864s0006, Bostr.6864s0045, Bostr.6864s0173, Bostr.6864s0243, Bostr.6864s0292, Bostr.7128s0413, Bostr.7128s0593, Bostr.7305s0028, Bostr.7365s0072, Bostr.7867s0181, Bostr.7867s0380, Bostr.7867s0512, Bostr.7867s0661, Bostr.7867s0859, Bostr.7867s1095, Bostr.7867s1157, Bostr.7867s1237, Bostr.7867s1466, Bostr.7867s1473, Bostr.7867s1495, Bostr.7903s0080, Bostr.7903s0098, Bostr.8819s0133, Bostr.9345s0046

Regulon: Bostr.20129s0154 targets
